Biotin metabolism - Burkholderia stagnalis
KEGG pathway bstg00780
Organism: Burkholderia stagnalis (Prokaryotes > Bacteria > Betaproteobacteria > Burkholderia)
Projected from a reference pathway through KEGG orthologs, so not all of it need apply to this organism.
Class: Metabolism > Metabolism of cofactors and vitamins

Biotin (vitamin H or vitamin B7) is the essential cofactor of biotin-dependent carboxylases, such as pyruvate carboxylase and acetyl-CoA carboxylase. Mammals cannot synthesize biotin, while in bacteria, fungi, and plants it is synthesized from pimelate thioester through different pathways. In E. coli and many organisms, pimelate thioester is derived from malonyl-ACP. The pathway starts with the methylation to malonyl-ACP methyl ester, followed by the fatty acid chain elongation cycle to form pimeloyl-ACP methyl ester, which is then demethylated to form pimeloyl-ACP. Pimeloyl-ACP is converted to biotin through the final four steps in the biotin bicyclic ring assembly, which are conserved among biotin-producing organisms. In B. subtilis, biotin is derived from pimeloyl-ACP formed by oxidative cleavage of long-chain acyl-ACPs. Some bacteria synthesize biotin from pimeloyl-CoA derived from pimelate. Biotin is covalently attached to biotin-dependent carboxylase by biotin protein ligase, also known as holocarboxylase synthase in mammals, to form an active holocarboxylase. After degradation of the biotinylated carboxylase into biocytin, it is further degraded by biotinidase to release free biotin, which is recycled in holocarboxylase synthesis. Biotin is catabolized by beta-oxidation of the valeric acid side chain or oxidation of sulfur in the heterocyclic ring.

Biotin biosynthesis, pimeloyl-ACP/CoA => biotin (module M00123, complete in this genome):
(1) Pimeloyl-[acyl-carrier protein] => 8-Amino-7-oxononanoate. Pimeloyl-[acyl-carrier protein] + L-Alanine <=> 8-Amino-7-oxononanoate + Acyl-carrier protein + CO2 (R10124, EC 2.3.1.47). Catalysed by 8-amino-7-oxononanoate synthase: WT74_15515.
(2) New starting compound: Pimeloyl-CoA => 8-Amino-7-oxononanoate. Pimeloyl-CoA + L-Alanine <=> 8-Amino-7-oxononanoate + CoA + CO2 (R03210, EC 2.3.1.47). Catalysed by 8-amino-7-oxononanoate synthase: WT74_15515.
(3) 8-Amino-7-oxononanoate => 7,8-Diaminononanoate. S-Adenosyl-L-methionine + 8-Amino-7-oxononanoate <=> S-Adenosyl-4-methylthio-2-oxobutanoate + 7,8-Diaminononanoate (R03231, EC 2.6.1.62). Catalysed by adenosylmethionine---8-amino-7-oxononanoate aminotransferase: WT74_15510.
(4) 7,8-Diaminononanoate => Dethiobiotin. ATP + 7,8-Diaminononanoate + CO2 <=> ADP + Orthophosphate + Dethiobiotin (R03182, EC 6.3.3.3). Catalysed by dethiobiotin synthetase: WT74_15520.
(5) Dethiobiotin => Biotin. Dethiobiotin + Sulfur donor + 2 S-Adenosyl-L-methionine + 2 e- + 2 H+ <=> Biotin + 2 L-Methionine + 2 5'-Deoxyadenosine (R01078, EC 2.8.1.6). Catalysed by biotin synthase: WT74_15525.

Pimeloyl-ACP biosynthesis, BioC-BioH pathway, malonyl-ACP => pimeloyl-ACP (module M00572, partly present):
(1) Malonyl-[acyl-carrier protein] => Malonyl-[acp] methyl ester. S-Adenosyl-L-methionine + Malonyl-[acyl-carrier protein] <=> S-Adenosyl-L-homocysteine + Malonyl-[acp] methyl ester (R09543, EC 2.1.1.197). Catalysed by malonyl-CoA O-methyltransferase: WT74_15085.
(2) Malonyl-[acp] methyl ester => 3-Ketoglutaryl-[acp] methyl ester. Malonyl-[acp] methyl ester + Malonyl-[acyl-carrier protein] <=> 3-Ketoglutaryl-[acp] methyl ester + CO2 + Acyl-carrier protein (R10115, EC 2.3.1.179, 2.3.1.41). Catalysed by 3-oxoacyl-[acyl-carrier-protein] synthase I: WT74_06785, WT74_06805, WT74_14665; 3-oxoacyl-[acyl-carrier-protein] synthase II: WT74_05655, WT74_06800, WT74_20280, WT74_22445.
(3) 3-Ketoglutaryl-[acp] methyl ester => 3-Hydroxyglutaryl-[acp] methyl ester. 3-Ketoglutaryl-[acp] methyl ester + NADPH + H+ <=> 3-Hydroxyglutaryl-[acp] methyl ester + NADP+ (R10116, EC 1.1.1.100). Catalysed by 3-oxoacyl-[acyl-carrier protein] reductase: fabG (WT74_05645), fabG (WT74_06795), WT74_07155, WT74_12120, fabG (WT74_12955), WT74_14625, WT74_16840, WT74_19615, WT74_20245, WT74_29130, WT74_30355.
(4) 3-Hydroxyglutaryl-[acp] methyl ester => Enoylglutaryl-[acp] methyl ester. 3-Hydroxyglutaryl-[acp] methyl ester <=> Enoylglutaryl-[acp] methyl ester + H2O (R10117, EC 4.2.1.59). Catalysed by 3-hydroxyacyl-[acyl-carrier-protein] dehydratase: fabZ (WT74_10470), fabZ (WT74_18965), WT74_20235.
(5) Enoylglutaryl-[acp] methyl ester => Glutaryl-[acp] methyl ester. Enoylglutaryl-[acp] methyl ester + NADPH + H+ <=> Glutaryl-[acp] methyl ester + NADP+ (R10118, EC 1.3.1.10). Catalysed by enoyl-[acyl-carrier protein] reductase I: WT74_26660.
(6) Glutaryl-[acp] methyl ester => 3-Ketopimeloyl-[acp] methyl ester. Glutaryl-[acp] methyl ester + Malonyl-[acyl-carrier protein] <=> 3-Ketopimeloyl-[acp] methyl ester + CO2 + Acyl-carrier protein (R10119, EC 2.3.1.179, 2.3.1.41). Catalysed by 3-oxoacyl-[acyl-carrier-protein] synthase I: WT74_06785, WT74_06805, WT74_14665; 3-oxoacyl-[acyl-carrier-protein] synthase II: WT74_05655, WT74_06800, WT74_20280, WT74_22445.
(7) 3-Ketopimeloyl-[acp] methyl ester => 3-Hydroxypimeloyl-[acp] methyl ester. 3-Ketopimeloyl-[acp] methyl ester + NADPH + H+ <=> 3-Hydroxypimeloyl-[acp] methyl ester + NADP+ (R10120, EC 1.1.1.100). Catalysed by 3-oxoacyl-[acyl-carrier protein] reductase: fabG, WT74_07155, WT74_12120, WT74_14625, WT74_16840, WT74_19615, WT74_20245, WT74_29130, WT74_30355.
(8) 3-Hydroxypimeloyl-[acp] methyl ester => Enoylpimeloyl-[acp] methyl ester. 3-Hydroxypimeloyl-[acp] methyl ester <=> Enoylpimeloyl-[acp] methyl ester + H2O (R10121, EC 4.2.1.59). Catalysed by 3-hydroxyacyl-[acyl-carrier-protein] dehydratase: fabZ, WT74_20235.
(9) Enoylpimeloyl-[acp] methyl ester => Pimeloyl-[acyl-carrier protein] methyl ester. Enoylpimeloyl-[acp] methyl ester + NADPH + H+ <=> Pimeloyl-[acyl-carrier protein] methyl ester + NADP+ (R10122, EC 1.3.1.10). Catalysed by enoyl-[acyl-carrier protein] reductase I: WT74_26660.
(10) Pimeloyl-[acyl-carrier protein] methyl ester => Pimeloyl-[acyl-carrier protein]. Reaction R09725. No gene is listed for this step.

Further reactions:
- 8-Amino-7-(carboxyamino)nonanoate => Dethiobiotin. 8-Amino-7-(carboxyamino)nonanoate + ATP <=> Dethiobiotin + ADP + Orthophosphate (R12934, EC 6.3.3.3). Catalysed by dethiobiotin synthetase: WT74_15520.
- Biotin => Biotinyl-5'-AMP. ATP + Biotin <=> Diphosphate + Biotinyl-5'-AMP (R01074, EC 6.3.4.15). Catalysed by BirA family transcriptional regulator, biotin operon repressor / biotin---[acetyl-CoA-carboxylase] ligase: WT74_15370.
- Biotinyl-5'-AMP => Holo-[carboxylase]. Biotinyl-5'-AMP + Apo-[carboxylase] <=> AMP + Holo-[carboxylase] (R05145, EC 6.3.4.15). Catalysed by BirA family transcriptional regulator, biotin operon repressor / biotin---[acetyl-CoA-carboxylase] ligase: WT74_15370.

Modules complete in this genome:
- Biotin biosynthesis, pimeloyl-ACP/CoA => biotin (M00123)
